# Biotin-Carboxyl Carrier Protein Assembly (SMP0361031)

Organism: Alistipes shahii WAL 8301
Category: Metabolite Pathway / Metabolic
Propagated by homology from SMP0002079

## Description
The assembly of a biotin-carboxyl carrier protein starts with a biotin carboxyl carrier protein monomer interacting with an ATP, and a biotin through a biotin -acetyl-coa-carboxylase ligase resulting in the release of a hydrogen ion, an AMP, a diphosphate and a biotynylated BCCP monomer. The latter compound reacts spontaneously to create a biotinylated BCCP dimer. This compound in turn reacts with a hydrogen carbonate and an ATP driven biotin carboxylase resulting in the release of ADP, a hydrogen Ion , a phosphate and a carboxylated biotinylated BCCP dimer. This complex can be degraded by reacting with water, an acetyl0CoA, and an ATP driven acetyl-CoA carboxyltransferase resulting in the release of a hydrogen ion, a phosphate, an ADP, a malonyl-CoA and a biotynylated BCCP dimer

## Reactions among these elements
1. Adenosine triphosphate + Biotin + Biotin-Carboxyl Carrying Protein => Hydrogen Ion + Adenosine monophosphate + Pyrophosphate + Biotinylated [BCCP monomer]; enzyme: biotin-[acetyl-CoA carboxylase] synthetase
2. Biotinylated [BCCP monomer] => a biotinylated [BCCP dimer]

## Genes in the diagram
AL1_03760

## Compounds and other labels in the diagram
a biotinylated [BCCP dimer]; Acetyl-CoA; Adenosine diphosphate; Adenosine monophosphate; Adenosine triphosphate; Biotin; Biotin-Carboxyl Carrying Protein; Biotinylated [BCCP monomer]; carboxylated-biotinylated [BCCP dimer]; Hydrogen carbonate; Hydrogen Ion; Malonyl-CoA; Phosphate; Pyrophosphate; Water